A KEGG organism pathway
Organism: Turicibacter sanguinis (Prokaryotes > Bacteria > other Bacillota > Turicibacter)
Derived from the reference map by orthology, which does not show that the pathway is active here.

## Reactions
di-trans,poly-cis-Undecaprenyl diphosphate => di-trans,poly-cis-Undecaprenyl phosphate. di-trans,poly-cis-Undecaprenyl diphosphate + H2O <=> di-trans,poly-cis-Undecaprenyl phosphate + Orthophosphate (R05627, EC 3.6.1.27). Catalysed by undecaprenyl-diphosphatase: HLK68_04625.
UDP-N-acetyl-D-glucosamine + di-trans,poly-cis-Undecaprenyl phosphate => N-Acetyl-alpha-D-glucosaminyl-diphospho-ditrans,octacis-undecaprenol. UDP-N-acetyl-D-glucosamine + di-trans,poly-cis-Undecaprenyl phosphate <=> N-Acetyl-alpha-D-glucosaminyl-diphospho-ditrans,octacis-undecaprenol + UMP (R12859, EC 2.7.8.33). Catalysed by UDP-GlcNAc:undecaprenyl-phosphate/decaprenyl-phosphate GlcNAc-1-phosphate transferase: HLK68_01525.
CDP-glycerol + 4-O-[(2R)-1-Glycerophospho]-N-acetyl-beta-D-mannosaminyl-(1->4)-N-acetyl-alpha-D-glucosaminyl-diphospho-ditrans,octacis-undecaprenol => PolyGroP-WTA. n CDP-glycerol + 4-O-[(2R)-1-Glycerophospho]-N-acetyl-beta-D-mannosaminyl-(1->4)-N-acetyl-alpha-D-glucosaminyl-diphospho-ditrans,octacis-undecaprenol <=> n CMP + PolyGroP-WTA (R12861, EC 2.7.8.12). Catalysed by CDP-glycerol glycerophosphotransferase: HLK68_01820.
UDP-D-glucose + 1,2-Diacyl-sn-glycerol => beta-Glc-DAG. UDP-D-glucose + 1,2-Diacyl-sn-glycerol <=> UDP + beta-Glc-DAG (R12898, EC 2.4.1.315). Catalysed by processive 1,2-diacylglycerol beta-glucosyltransferase: HLK68_06685, HLK68_09205.
UDP-D-glucose + beta-Glc-DAG => Glc2-DAG. UDP-D-glucose + beta-Glc-DAG <=> UDP + Glc2-DAG (R12899, EC 2.4.1.315). Catalysed by processive 1,2-diacylglycerol beta-glucosyltransferase: HLK68_06685, HLK68_09205.
Phosphatidylglycerol + Glc2-DAG => GroP-Glc2DAG. Phosphatidylglycerol + Glc2-DAG <=> 1,2-Diacyl-sn-glycerol + GroP-Glc2DAG (R12900, EC 2.7.8.20). Catalysed by lipoteichoic acid synthase: HLK68_00145, HLK68_11210.
Phosphatidylglycerol + GroP-Glc2DAG => Polyglycerolphosphate lipoteichoic acid. n Phosphatidylglycerol + GroP-Glc2DAG <=> n 1,2-Diacyl-sn-glycerol + Polyglycerolphosphate lipoteichoic acid (R12901). Catalysed by lipoteichoic acid synthase: HLK68_00145, HLK68_11210.
Phosphatidylglycerol + GroP-Gal-Glc-DAG => Polyglycerolphosphate lipoteichoic acid. n Phosphatidylglycerol + GroP-Gal-Glc-DAG <=> n 1,2-Diacyl-sn-glycerol + Polyglycerolphosphate lipoteichoic acid (R12813). Catalysed by lipoteichoic acid synthase: HLK68_00145, HLK68_11210.

## Other genes on the map
HLK68_00225: PASTA domain-containing protein [K01005; EC 2.7.8.-]
HLK68_01905: LCP family protein [K01005; EC 2.7.8.-]
HLK68_08275: LCP family protein [K01005; EC 2.7.8.-]

The pathway described above: Teichoic acid biosynthesis - Turicibacter sanguinis
KEGG pathway tsg00552
Class: Metabolism > Glycan biosynthesis and metabolism
